# Predicted complex JTB-SLC39A13
Organism: Homo sapiens
Complex Portal accession: CPX-15741

Components:
JTB (Protein JTB, UniProt O76095)
SLC39A13 (Zinc transporter ZIP13, UniProt Q96H72)

hu.MAP: huMAP3_05450.1
Evidence: machine learning method evidence used in automatic assertion (ECO:0008004)